L-phenylalanine biosynthesis in Cohnella nanjingensis

Class: Amino-acid biosynthesis. Proteins placed by automatic annotation (unreviewed entries).

Sub-pathway: phenylpyruvate from prephenate
Step 1 of 1: prephenate dehydratase (EC 4.2.1.51). Genes: pheA (H7C19_26590, A0A7X0VHK8)
  prephenate + H(+) = 3-phenylpyruvate + CO2 + H2O [RHEA:21648]
